Wybutosine-tRNA(Phe) biosynthesis in Phyllostomus discolor

Class: tRNA modification. Proteins placed by automatic annotation (unreviewed entries).

Member: tRNA 4-demethylwyosine synthase (AdoMet-dependent) (EC 4.1.3.44). Genes: LOC114503588 (A0A6J2MFJ9)
  N(1)-methylguanosine(37) in tRNA(Phe) + pyruvate + S-adenosyl-L-methionine = 4-demethylwyosine(37) in tRNA(Phe) + 5'-deoxyadenosine + L-methionine + CO2 + H2O [RHEA:36347]
Member: tRNA(Phe) 7-[(3-amino-3-carboxypropyl)-4-demethylwyosine(37)-N(4)]-methyltransferase (EC 2.1.1.282). Genes: TYW3 (A0A6J2LT01)
  4-demethyl-7-[(3S)-3-amino-3-carboxypropyl]wyosine(37) in tRNA(Phe) + S-adenosyl-L-methionine = 7-[(3S)-3-amino-3-carboxypropyl]wyosine(37) in tRNA(Phe) + S-adenosyl-L-homocysteine + H(+) [RHEA:36635]
Member: tRNA(Phe) {7-[3-amino-3-(methoxycarbonyl)propyl]wyosine(37)-N}-methoxycarbonyltransferase (EC 2.3.1.231); tRNA(Phe) [7-(3-amino-3-carboxypropyl)wyosine(37)-O]-methyltransferase (EC 2.1.1.290). Genes: LCMT2 (A0A6J2LCH3)
  7-[(3S)-(3-amino-3-methoxycarbonyl)propyl]wyosine(37) in tRNA(Phe) + S-adenosyl-L-methionine + CO2 = wybutosine(37) in tRNA(Phe) + S-adenosyl-L-homocysteine + 2 H(+) [RHEA:37119]
  7-[(3S)-3-amino-3-carboxypropyl]wyosine(37) in tRNA(Phe) + S-adenosyl-L-methionine = 7-[(3S)-(3-amino-3-methoxycarbonyl)propyl]wyosine(37) in tRNA(Phe) + S-adenosyl-L-homocysteine [RHEA:36903]
